Organism: Allium sativum
Source: MapMan bin assignment (PLAZA 5.0)

Genes assigned to this bin (1):
- Asa7G02700

MapMan bin: Protein biosynthesis > translation initiation > mRNA loading > mRNA unwinding factor (eIF4B)
Identifier: 17.4.2.2
Parent bin: Protein biosynthesis > translation initiation > mRNA loading
